Insect hormone biosynthesis - Budorcas taxicolor (takin)
KEGG pathway btax00981
Organism: Budorcas taxicolor (takin) (Eukaryotes > Animals > Mammals > Artiodactyla)
Derived from the reference map by orthology, which does not show that the pathway is active here.
Class: Metabolism > Metabolism of terpenoids and polyketides

Reactions:
2-trans,6-trans-Farnesal => Farnesoic acid. 2-trans,6-trans-Farnesal + NAD+ + H2O <=> Farnesoic acid + NADH + H+ (R08146, EC 1.2.1.3). Catalysed by aldehyde dehydrogenase (NAD+): ALDH1B1 (128052611), ALDH2 (128062043), ALDH3A2 (128064488), 128069672.
